EMBL GEMs Mycoplasma opalescens ATCC 27921: Sterol Biosynthesis
Organism: Mycoplasma opalescens ATCC 27921
3 reactions.
The model file names no subsystems; reactions are grouped by the subsystem or pathway that their identifiers have in BiGG, VMH, KEGG or MetaCyc, so a group may be only a fragment of its pathway.

1. Mevalonate kinase  ctp (MEVK2), EC 2.7.1.36
   CTP + R Mevalonate → CDP + H+ + R 5 Phosphomevalonate  (cytosol)

2. Phosphomevalonate kinase (PMEVK), EC 2.7.4.2
   ATP + R 5 Phosphomevalonate → ADP + R 5 Diphosphomevalonate  (cytosol)

3. Diphosphomevalonate decarboxylase (DPMVD), EC 4.1.1.33
   ATP + R 5 Diphosphomevalonate → ADP + CO2 + Isopentenyl diphosphate + Phosphate  (cytosol)